Pyrimidine metabolism - Streptomyces huangiella
KEGG pathway shug00240
Organism: Streptomyces huangiella (Prokaryotes > Bacteria > Actinomycetota > Streptomyces)
Projected from a reference pathway through KEGG orthologs, so not all of it need apply to this organism.
Only part of this genome's gene assignments is listed here.
Class: Metabolism > Nucleotide metabolism

## Pyrimidine deoxyribonucleotide biosynthesis, UDP => dTTP (module M00938, complete in this genome)
Step 1: UDP => dUDP. Reaction R02018.
Step 2: dUDP <=> dUTP. Reaction R02331.
Step 3: dUTP => dUMP. dUTP + H2O <=> dUMP + Diphosphate (R02100, EC 3.6.1.23). Catalysed by dUTP diphosphatase: dut (ABVG11_10315).
Step 4: dUMP => dTMP. 5,10-Methylenetetrahydrofolate + dUMP + NADPH + H+ <=> Tetrahydrofolate + dTMP + NADP+ (R06613, EC 2.1.1.148). Catalysed by thymidylate synthase (FAD): thyX (ABVG11_10870).
Step 5: dTMP => dTDP. ATP + dTMP <=> ADP + dTDP (R02094, EC 2.7.4.9). Catalysed by dTMP kinase: tmk (ABVG11_20035).
Step 6: dTDP <=> dTTP. Reaction R02093.

## Further reactions
3-Ureidopropionate => beta-Alanine. 3-Ureidopropionate + H2O <=> beta-Alanine + CO2 + Ammonia (R00905, EC 3.5.1.6). Catalysed by beta-ureidopropionase / N-carbamoyl-L-amino-acid hydrolase: ABVG11_22845.
(R)-3-Ureidoisobutyrate => (R)-3-Amino-2-methylpropanoate. (R)-3-Ureidoisobutyrate + H2O <=> (R)-3-Amino-2-methylpropanoate + CO2 + Ammonia (R04666, EC 3.5.1.6). Catalysed by beta-ureidopropionase / N-carbamoyl-L-amino-acid hydrolase: ABVG11_22845.
L-Glutamine => Carbamoyl phosphate. 2 ATP + L-Glutamine + HCO3- + H2O <=> 2 ADP + Orthophosphate + L-Glutamate + Carbamoyl phosphate (R00575, EC 6.3.5.5). Catalysed by carbamoyl-phosphate synthase large subunit: carB (ABVG11_07325); carbamoyl-phosphate synthase small subunit: carA (ABVG11_07330).
Orotate + 5-Phospho-alpha-D-ribose 1-diphosphate <=> Orotidine 5'-phosphate. Orotidine 5'-phosphate + Diphosphate <=> Orotate + 5-Phospho-alpha-D-ribose 1-diphosphate (R01870, EC 2.4.2.10). Catalysed by orotate phosphoribosyltransferase: pyrE (ABVG11_17840).
Orotidine 5'-phosphate => UMP. Orotidine 5'-phosphate <=> UMP + CO2 (R00965, EC 4.1.1.23). Catalysed by orotidine-5'-phosphate decarboxylase: pyrF (ABVG11_07315).
UMP <=> UDP. ATP + UMP <=> ADP + UDP (R00158, EC 2.7.4.22). Catalysed by uridylate kinase: pyrH (ABVG11_11255).
Uracil => UMP. UMP + Diphosphate <=> Uracil + 5-Phospho-alpha-D-ribose 1-diphosphate (R00966, EC 2.4.2.9). Catalysed by uracil phosphoribosyltransferase: upp (ABVG11_19540); pyrimidine operon attenuation protein / uracil phosphoribosyltransferase: pyrR (ABVG11_07350).
dUMP => dUDP. ATP + dUMP <=> ADP + dUDP (R02098, EC 2.7.4.9). Catalysed by dTMP kinase: tmk.
CMP <=> CDP. ATP + CMP <=> ADP + CDP (R00512, EC 2.7.4.25). Catalysed by CMP/dCMP kinase: cmk (ABVG11_29240).
dCMP <=> dCDP. ATP + dCMP <=> ADP + dCDP (R01665, EC 2.7.4.25). Catalysed by CMP/dCMP kinase: cmk.
dCTP => dUTP. dCTP + H2O <=> dUTP + Ammonia (R02325, EC 3.5.4.13). Catalysed by dCTP deaminase: dcd (ABVG11_17950).

## Modules complete in this genome
Pyrimidine deoxyribonucleotide biosynthesis, UDP => dTTP (M00938)
